IMP biosynthesis via de novo pathway in Photobacterium swingsii

Class: Purine metabolism. Proteins placed by automatic annotation (unreviewed entries).

Sub-pathway: IMP from 5-formamido-1-(5-phospho-D-ribosyl)imidazole-4-carboxamide
Step 1 of 1: IMP cyclohydrolase (EC 3.5.4.10); phosphoribosylaminoimidazolecarboxamide formyltransferase (EC 2.1.2.3). Genes: purH (C9I94_20950, A0A0J8XVY1)
  IMP + H2O = 5-formamido-1-(5-phospho-D-ribosyl)imidazole-4-carboxamide [RHEA:18445]
  (6R)-10-formyltetrahydrofolate + 5-amino-1-(5-phospho-beta-D-ribosyl)imidazole-4-carboxamide = 5-formamido-1-(5-phospho-D-ribosyl)imidazole-4-carboxamide + (6S)-5,6,7,8-tetrahydrofolate [RHEA:22192]

Sub-pathway: N(1)-(5-phospho-D-ribosyl)glycinamide from 5-phospho-alpha-D-ribose 1-diphosphate
Step 1 of 2: amidophosphoribosyltransferase (EC 2.4.2.14). Genes: purF (C9I94_16805, A0A0J8VAX0)
  5-phospho-beta-D-ribosylamine + L-glutamate + diphosphate = 5-phospho-alpha-D-ribose 1-diphosphate + L-glutamine + H2O [RHEA:14905]
Step 2 of 2: phosphoribosylamine--glycine ligase (EC 6.3.4.13). Genes: purD (C9I94_20955, A0A0J8V7X9)
  5-phospho-beta-D-ribosylamine + glycine + ATP = N(1)-(5-phospho-beta-D-ribosyl)glycinamide + ADP + phosphate + H(+) [RHEA:17453]

Sub-pathway: N(2)-formyl-N(1)-(5-phospho-D-ribosyl)glycinamide from N(1)-(5-phospho-D-ribosyl)glycinamide (10-formyl THF route)
Step 1 of 1: phosphoribosylglycinamide formyltransferase 1 (EC 2.1.2.2). Genes: purN (C9I94_00090, A0A0J8V7T6)
  N(1)-(5-phospho-beta-D-ribosyl)glycinamide + (6R)-10-formyltetrahydrofolate = N(2)-formyl-N(1)-(5-phospho-beta-D-ribosyl)glycinamide + (6S)-5,6,7,8-tetrahydrofolate + H(+) [RHEA:15053]

Sub-pathway: N(2)-formyl-N(1)-(5-phospho-D-ribosyl)glycinamide from N(1)-(5-phospho-D-ribosyl)glycinamide (formate route)
Step 1 of 1: phosphoribosylglycinamide formyltransferase 2 (EC 6.3.1.21). Genes: purT (C9I94_15250, A0A0J8VCF4)
  N(1)-(5-phospho-beta-D-ribosyl)glycinamide + formate + ATP = N(2)-formyl-N(1)-(5-phospho-beta-D-ribosyl)glycinamide + ADP + phosphate + H(+) [RHEA:24829]

Sub-pathway: 5-amino-1-(5-phospho-D-ribosyl)imidazole from N(2)-formyl-N(1)-(5-phospho-D-ribosyl)glycinamide
Step 1 of 2: phosphoribosylformylglycinamidine synthase (EC 6.3.5.3). Genes: purL (C9I94_12170, A0A2T3P698)
  N(2)-formyl-N(1)-(5-phospho-beta-D-ribosyl)glycinamide + L-glutamine + ATP + H2O = 2-formamido-N(1)-(5-O-phospho-beta-D-ribosyl)acetamidine + L-glutamate + ADP + phosphate + H(+) [RHEA:17129]
Step 2 of 2: phosphoribosylformylglycinamidine cyclo-ligase (EC 6.3.3.1). Genes: purM (C9I94_00095, A0A0J8V625)
  2-formamido-N(1)-(5-O-phospho-beta-D-ribosyl)acetamidine + ATP = 5-amino-1-(5-phospho-beta-D-ribosyl)imidazole + ADP + phosphate + H(+) [RHEA:23032]

Sub-pathway: 5-amino-1-(5-phospho-D-ribosyl)imidazole-4-carboxylate from 5-amino-1-(5-phospho-D-ribosyl)imidazole (N5-CAIR route)
Step 1 of 2: 5-(carboxyamino)imidazole ribonucleotide synthase (EC 6.3.4.18). Genes: purK (C9I94_22715, A0A0J8XVI1)
  5-amino-1-(5-phospho-beta-D-ribosyl)imidazole + hydrogencarbonate + ATP = 5-carboxyamino-1-(5-phospho-D-ribosyl)imidazole + ADP + phosphate + 2 H(+) [RHEA:19317]
Step 2 of 2: 5-(carboxyamino)imidazole ribonucleotide mutase (EC 5.4.99.18). Genes: purE (C9I94_22710, A0A0J8V9R5)
  5-carboxyamino-1-(5-phospho-D-ribosyl)imidazole + H(+) = 5-amino-1-(5-phospho-D-ribosyl)imidazole-4-carboxylate [RHEA:13193]

Sub-pathway: 5-amino-1-(5-phospho-D-ribosyl)imidazole-4-carboxamide from 5-amino-1-(5-phospho-D-ribosyl)imidazole-4-carboxylate
Step 1 of 2: phosphoribosylaminoimidazolesuccinocarboxamide synthase (EC 6.3.2.6). Genes: purC (C9I94_05130, A0A0J8XTU4)
  5-amino-1-(5-phospho-D-ribosyl)imidazole-4-carboxylate + L-aspartate + ATP = (2S)-2-[5-amino-1-(5-phospho-beta-D-ribosyl)imidazole-4-carboxamido]succinate + ADP + phosphate + 2 H(+) [RHEA:22628]
Step 2 of 2: adenylosuccinate lyase (EC 4.3.2.2). Genes: C9I94_02050 (A0A0J8VHR3)
  N(6)-(1,2-dicarboxyethyl)-AMP = fumarate + AMP [RHEA:16853]
  (2S)-2-[5-amino-1-(5-phospho-beta-D-ribosyl)imidazole-4-carboxamido]succinate = 5-amino-1-(5-phospho-beta-D-ribosyl)imidazole-4-carboxamide + fumarate [RHEA:23920]

Sub-pathway: formate from 10-formyl-5,6,7,8-tetrahydrofolate
Step 1 of 1: formyltetrahydrofolate deformylase (EC 3.5.1.10). Genes: purU (C9I94_01590, A0A0J8VCA4)
  (6R)-10-formyltetrahydrofolate + H2O = (6S)-5,6,7,8-tetrahydrofolate + formate + H(+) [RHEA:19833]
